Achn015341 targets
Actinidia chinensis, PlantRegMap

Method: promoter scan with the factor's binding motif, no further support

Genes with the motif in their promoter (251):
Achn188681, Achn088251, Achn260401, Achn113381, Achn218351, Achn297561, Achn180491, Achn107481, Achn197951, Achn278811, Achn119171, Achn357801, Achn188191, Achn197211, Achn166341, Achn168061, Achn166751, Achn078831, Achn140181, Achn152391, Achn046001, Achn161311, Achn152221, Achn061111, Achn151701,
Achn015461, Achn247761, Achn220741, Achn370871, Achn355431, Achn343171, Achn054601, Achn099411, Achn135121, Achn350811, Achn015251, Achn134161, Achn201581, Achn286121, Achn177751, Achn270711, Achn262471, Achn295381, Achn120571, Achn246841, Achn301261, Achn002611, Achn049561, Achn320231, Achn075451,
Achn052311, Achn274331, Achn284621, Achn155851, Achn240951, Achn002151, Achn367831, Achn097791, Achn001741, Achn150851, Achn318961, Achn148191, Achn276071, Achn014641, Achn238421, Achn008901, Achn189051, Achn201051, Achn054351, Achn243121, Achn087761, Achn100511, Achn022761, Achn214211, Achn135291,
Achn276431, Achn322241, Achn162921, Achn298611, Achn235041, Achn163931, Achn326031, Achn249981, Achn367081, Achn004551, Achn196361, Achn342081, Achn035491, Achn031671, Achn209421, Achn055261, Achn330951, Achn311871, Achn210391, Achn351451, Achn168731, Achn267871, Achn118651, Achn059021, Achn110351,
Achn129801, Achn238281, Achn043161, Achn181211, Achn262511, Achn009481, Achn105451, Achn095751, Achn058141, Achn295001, Achn381701, Achn275191, Achn072831, Achn073781, Achn179191, Achn088101, Achn215191, Achn273681, Achn184241, Achn353971, Achn269771, Achn355851, Achn220791, Achn285571, Achn276101,
Achn322141, Achn289951, Achn107361, Achn024731, Achn180681, Achn231571, Achn337921, Achn270101, Achn123471, Achn167341, Achn197611, Achn270371, Achn231691, Achn254361, Achn107401, Achn211661, Achn062791, Achn229791, Achn372971, Achn362781, Achn197861, Achn150051, Achn028331, Achn301421, Achn082821,
Achn167261, Achn000391, Achn355861, Achn072901, Achn262581, Achn145401, Achn252401, Achn138511, Achn337861, Achn144111, Achn035891, Achn234471, Achn144221, Achn072531, Achn047721, Achn337881, Achn059131, Achn042281, Achn301231, Achn243831, Achn350151, Achn276121, Achn141541, Achn377661, Achn385541,
Achn159631, Achn158261, Achn071261, Achn124581, Achn186401, Achn239471, Achn034541, Achn069371, Achn363201, Achn133451, Achn245741, Achn324381, Achn248011, Achn162041, Achn096891, Achn109521, Achn108241, Achn219581, Achn258021, Achn290991, Achn032951, Achn284561, Achn341351, Achn006861, Achn121851,
Achn030061, Achn259471, Achn185841, Achn366011, Achn210221, Achn062701, Achn274451, Achn088461, Achn086461, Achn324021, Achn024591, Achn126801, Achn362541, Achn266211, Achn217981, Achn322621, Achn323821, Achn175281, Achn212061, Achn355171, Achn128541, Achn355301, Achn312291, Achn002321, Achn233071,
Achn001701, Achn031111, Achn234451, Achn035861, Achn173911, Achn209261, Achn360921, Achn214721, Achn001991, Achn148141, Achn118151, Achn331621, Achn240101, Achn169321, Achn083921, Achn204561, Achn013931, Achn109041, Achn066471, Achn199011, Achn370061, Achn155861, Achn028061, Achn266601, Achn295971,
Achn027071
